A KEGG organism pathway
Organism: Cebidichthys violaceus (monkeyface prickleback) (Eukaryotes > Animals > Fishes > other Teleostei)
The steps and any description are KEGG's general ones. This genome's genes are matched to them by orthology.

Reactions:
- L-Selenocysteine => L-Alanine + Hydrogen selenide. L-Selenocysteine + Reduced acceptor <=> Hydrogen selenide + L-Alanine + Acceptor (R03599, EC 4.4.1.16). Catalysed by selenocysteine lyase: scly (137870509).
- Hydrogen selenide => Selenophosphoric acid. ATP + Hydrogen selenide + H2O <=> AMP + Selenophosphoric acid + Orthophosphate (R03595, EC 2.7.9.3). Catalysed by selenide, water dikinase: sephs1 (137881502), sephs3 (137889425).
- O-Phosphoseryl-tRNA(Sec) + Selenophosphoric acid => L-Selenocysteinyl-tRNA(Sec). O-Phosphoseryl-tRNA(Sec) + Selenophosphoric acid + H2O <=> L-Selenocysteinyl-tRNA(Sec) + 2 Orthophosphate (R08224, EC 2.9.1.2). Catalysed by O-phospho-L-seryl-tRNASec:L-selenocysteinyl-tRNA synthase: sepsecs (137874624).
- Selenate => Adenylyl selenate. ATP + Selenate <=> Diphosphate + Adenylyl selenate (R04929, EC 2.7.7.4). Catalysed by 3'-phosphoadenosine 5'-phosphosulfate synthase: 137880085, papss1 (137885248).
- Se-Methyl-L-selenocysteine => Methaneselenol. Se-Methyl-L-selenocysteine + H2O <=> Pyruvate + Ammonia + Methaneselenol (R09366, EC 4.4.1.1, 4.4.1.13). Catalysed by kynurenine---oxoglutarate transaminase / cysteine-S-conjugate beta-lyase / glutamine---phenylpyruvate transaminase: kyat1 (137869325), 137869326, 137870524; cystathionine gamma-lyase: 137870328.
- Se-Methyl-L-selenocysteine => Methylselenopyruvate. Se-Methyl-L-selenocysteine + 4-Methylthio-2-oxobutanoic acid <=> Methylselenopyruvate + L-Methionine (R09373, EC 2.6.1.-). Catalysed by kynurenine---oxoglutarate transaminase / cysteine-S-conjugate beta-lyase / glutamine---phenylpyruvate transaminase: kyat1, 137869326, 137870524.
- L-Selenocystathionine => Selenohomocysteine. L-Selenocystathionine + H2O <=> Selenohomocysteine + Ammonia + Pyruvate (R04941, EC 4.4.1.13). Catalysed by kynurenine---oxoglutarate transaminase / cysteine-S-conjugate beta-lyase / glutamine---phenylpyruvate transaminase: kyat1, 137869326, 137870524.
- L-Selenomethionine => Methaneselenol. L-Selenomethionine + H2O <=> Methaneselenol + Ammonia + 2-Oxobutanoate (R04770, EC 4.4.1.1). Catalysed by cystathionine gamma-lyase: 137870328.
- L-Selenomethionine => Selenomethionyl-tRNA(Met). ATP + L-Selenomethionine + tRNA(Met) <=> AMP + Diphosphate + Selenomethionyl-tRNA(Met) (R04773, EC 6.1.1.10). Catalysed by methionyl-tRNA synthetase: mars1 (137873891), mars2 (137875683).
- Selenite => Hydrogen selenide. Hydrogen selenide + 3 NADP+ + 3 H2O <=> Selenite + 3 NADPH + 5 H+ (R03596, EC 1.8.1.9). Catalysed by thioredoxin reductase (NADPH): txnrd3 (137873583), 137877274, txnrd2.2 (137879921).
- L-Seryl-tRNA(Sec) => O-Phosphoseryl-tRNA(Sec). L-Seryl-tRNA(Sec) + ATP <=> O-Phosphoseryl-tRNA(Sec) + ADP (R08223, EC 2.7.1.164). Catalysed by O-phosphoseryl-tRNA(Sec) kinase: pstk (137892026).
- Methylselenic acid => Methaneselenol. 2 NADPH + 2 H+ + Methylselenic acid <=> 2 NADP+ + 2 H2O + Methaneselenol (R09372, EC 1.8.1.9). Catalysed by thioredoxin reductase (NADPH): txnrd3, 137877274, txnrd2.2.

Name of this pathway: Selenocompound metabolism - Cebidichthys violaceus (monkeyface prickleback)
KEGG pathway cve00450
Class: Metabolism > Metabolism of other amino acids
